RNA degradation - Streptomyces ferrugineus
KEGG pathway sfeu03018
Organism: Streptomyces ferrugineus (Prokaryotes > Bacteria > Actinomycetota > Streptomyces)
The steps and any description are KEGG's general ones. This genome's genes are matched to them by orthology.
Only part of this genome's gene assignments is listed here.
Class: Genetic Information Processing > Folding, sorting and degradation

The correct processing, quality control and turnover of cellular RNA molecules are critical to many aspects in the expression of genetic information. In eukaryotes, two major pathways of mRNA decay exist and both pathways are initiated by poly(A) shortening of the mRNA. In the 5' to 3' pathway, this is followed by decapping which then permits the 5' to 3' exonucleolytic degradation of transcripts. In the 3' to 5' pathway, the exosome, a large multisubunit complex, plays a key role. The exosome exists in archaeal cells, too. In bacteria, endoribonuclease E, a key enzyme involved in RNA decay and processing, organizes a protein complex called degradosome. RNase E or R interacts with the phosphate-dependent exoribonuclease polynucleotide phosphorylase, DEAD-box helicases, and additional factors in the RNA-degrading complex.

[Genes]
IM697_02830: RNA degradosome polyphosphate kinase [K00937; EC 2.7.4.1]
IM697_34470: polyribonucleotide nucleotidyltransferase [K00962; EC 2.7.7.8]
eno (IM697_05490): phosphopyruvate hydratase [K01689; EC 4.2.1.11]
rho (IM697_26685): transcription termination factor Rho [K03628]
rho (IM697_36585): transcription termination factor Rho [K03628]
IM697_34050: ATP-dependent DNA helicase RecQ [K03654; EC 5.6.2.4]
recQ (IM697_41150): DNA helicase RecQ [K03654; EC 5.6.2.4]
groL (IM697_03565): chaperonin GroEL [K04077; EC 5.6.1.7]
groL (IM697_40310): chaperonin GroEL [K04077; EC 5.6.1.7]
IM697_08210: ribonuclease E\/G [K08300; EC 3.1.26.12]
ppk2 (IM697_26225): polyphosphate kinase 2 [K22468; EC 2.7.4.34]
